EMBL GEMs Dendrosporobacter quercicolus DSM 1736: Glyoxylate Metabolism
Organism: Dendrosporobacter quercicolus DSM 1736
3 reactions and 3 genes.
The model file names no subsystems; reactions are grouped by the subsystem or pathway that their identifiers have in BiGG, VMH, KEGG or MetaCyc, so a group may be only a fragment of its pathway.

- ATP + (R)-Glycerate -> 3-Phospho-D-glycerate + ADP + H+ in the cytosol. Glycerate kinase (EC 2.7.1.31), encoded by WP_092074785.1.
- Glyoxylate + H+ + Nicotinamide adenine dinucleotide - reduced -> Glycolate + Nicotinamide adenine dinucleotide in the cytosol. Glycolate dehydrogenase (NAD) (EC 1.1.1.79), encoded by WP_092069391.1 or WP_092074639.1.
- Glyoxylate + H+ + Nicotinamide adenine dinucleotide phosphate - reduced -> Glycolate + Nicotinamide adenine dinucleotide phosphate in the cytosol. Glycolate dehydrogenase (NADP) (EC 1.1.1.79), encoded by WP_092069391.1 or WP_092074639.1.

Genes: WP_092074785.1, WP_092069391.1, WP_092074639.1